L-valine degradation in Anser brachyrhynchus

Class: Amino-acid degradation. Proteins placed by automatic annotation (unreviewed entries).

Member: 3-hydroxyisobutyrate dehydrogenase (EC 1.1.1.31). Genes: HIBADH (A0A8B9BZL9)
  3-hydroxy-2-methylpropanoate + NAD(+) = 2-methyl-3-oxopropanoate + NADH + H(+) [RHEA:17681]
Member: 3-hydroxyisobutyryl-CoA hydrolase (EC 3.1.2.4). Genes: HIBCH (A0A8B9IB64)
  3-hydroxy-2-methylpropanoyl-CoA + H2O = 3-hydroxy-2-methylpropanoate + CoA + H(+) [RHEA:20888]
